Chromatin organisation > organelle machinery > plastid nucleoid-associated activities
Coffea canephora, MapMan bin assignment (PLAZA 5.0)

Identifier: 12.6.2
Parent bin: Chromatin organisation > organelle machinery
Child terms with annotated genes: Chromatin organisation > organelle machinery > plastid nucleoid-associated activities > DNA-binding factor (PEND) (1); Chromatin organisation > organelle machinery > plastid nucleoid-associated activities > regulatory protein (TCP34) (1)

Chromatin organisation > organelle machinery > plastid nucleoid-associated activities > DNA-binding factor (PEND) (1):
Cc02_g10490

Chromatin organisation > organelle machinery > plastid nucleoid-associated activities > regulatory protein (TCP34) (1):
Cc11_g15700
